MapMan bin: Protein modification > cysteine disulfide formation > mitochondrion > sulfhydryl oxidase (ERV1)
Species: Glycine max
Database: MapMan bin assignment (PLAZA 5.0)
Identifier: 18.12.3.1
Parent bin: Protein modification > cysteine disulfide formation > mitochondrion

Genes assigned to this bin (1):
- LOC100782995 (FAD-linked sulfhydryl oxidase ERV1)
